# Haemophilus influenzae 67P38H1

Carbohydrate-active enzymes of this genome, by CAZy family (locus or protein name [GenBank protein]).
Taxonomy ID: 727
Lineage: cellular organisms; Bacteria; Pseudomonadati; Pseudomonadota; Gammaproteobacteria; Pasteurellales; Pasteurellaceae; Haemophilus
Glycoside Hydrolases (GH) in 9 proteins; GlycosylTransferases (GT) in 36 proteins; Carbohydrate Esterases (CE) in 2 proteins; Carbohydrate-Binding Modules (CBM) in 4 proteins

GH3
  BV131_1064 (NagZ) [AVJ03353.1]
GH23
  BV131_922 [AVJ03212.1]
  BV131_846 [AVJ03138.1]
  BV131_293 (YfhD) [AVJ02614.1]
GH77
  BV131_1501 (MalQ) [AVJ03784.1]
GH102
  BV131_135 (MltA) [AVJ02476.1]
GHnc
  BV131_532 [AVJ02843.1]
GT2
  BV131_963 [AVJ03253.1]
  BV131_1775 [AVJ04056.1]
  BV131_1774 (fragment) [AVJ04055.1]
  BV131_962 [AVJ03252.1]
  BV131_1735 [AVJ04016.1]
  BV131_725 (fragment) [AVJ03023.1]
GT4
  BV131_1777 [AVJ04058.1]
  BV131_620 (fragment) [AVJ02931.1]
GT5
  BV131_1505 (GlgA) [AVJ03788.1]
GT8
  BV131_1552 [AVJ03835.1]
  BV131_289 (fragment) [AVJ02610.1]
  BV131_319 (fragment) [AVJ02639.1]
GT9
  BV131_1186 (RfaF) [AVJ03475.1]
  BV131_592 [AVJ02904.1]
  BV131_322 [AVJ02642.1]
GT19
  BV131_1142 (LpxB) [AVJ03431.1]
GT25
  BV131_838 [AVJ03130.1]
  BV131_622 [AVJ02933.1]
  BV131_619 [AVJ02930.1]
  BV131_852 [AVJ03142.1]
  BV131_1776 [AVJ04057.1]
GT28
  BV131_1218 (MurG) [AVJ03507.1]
GT30
  BV131_723 (WaaA) [AVJ03022.1]
GT35
  BV131_1508 (GlgP) [AVJ03791.1]
GT41
  BV131_1758 [AVJ04039.1]
  BV131_1368 [AVJ03653.1]
GT42
  BV131_425 (Cst-II) (fragment) [AVJ02739.1]
GT51
  BV131_514 (MrcA) [AVJ02826.1]
  BV131_924 (MtgA) [AVJ03214.1]
  BV131_1800 (MrcB) [AVJ04080.1]
GT52
  BV131_1778 [AVJ04059.1]
GT100
  BV131_965 (fragment) [AVJ03255.1]
GT119
  BV131_1217 (FtsW) [AVJ03506.1]
  BV131_33 (MrdB) [AVJ02389.1]
GT121
  BV131_968 [AVJ03258.1]
GTnc
  BV131_1536 (fragment) [AVJ03819.1]
CE9
  BV131_159 (NagA) [AVJ02495.1]
CE11
  BV131_1224 (LpxC) [AVJ03513.1]
CBM48+GH13
  BV131_1502 (GlgB) [AVJ03785.1]
  BV131_1503 (GlgX) [AVJ03786.1]
CBM50
  BV131_780 (NlpD) [AVJ03079.1]
CBM50+CBM50
  BV131_70 [AVJ02425.1]